# RNA biosynthesis > RNA polymerase II-dependent transcription > transcription co-activation > MEDIATOR complex > middle module > component MED10

Organism: Lupinus albus
Source: MapMan bin assignment (PLAZA 5.0)

Genes assigned to this bin (2):
- Lalb_Chr12g0205381
- Lalb_Chr13g0294931

Identifier: 15.3.4.4.2.4
Parent bin: RNA biosynthesis > RNA polymerase II-dependent transcription > transcription co-activation > MEDIATOR complex > middle module
